Lactobacillus xylocopicola Kim32-2
==================================

Carbohydrate-active enzymes of this genome, by CAZy family (locus or protein name [GenBank protein]).
Taxonomy ID: 2976676
Lineage: cellular organisms; Bacteria; Bacillati; Bacillota; Bacilli; Lactobacillales; Lactobacillaceae; Lactobacillus
Glycoside Hydrolases (GH) in 17 proteins; GlycosylTransferases (GT) in 17 proteins; Carbohydrate Esterases (CE) in 1 proteins; Carbohydrate-Binding Modules (CBM) in 3 proteins

GH1 (5): KIM322_13990 (Pbg9) [BDR61138.1]; KIM322_05970 (BglA) [BDR60336.1]; KIM322_04410 (fragment) [BDR60180.1]; KIM322_03940 [BDR60133.1]; KIM322_11200 [BDR60859.1]
GH3 (1): KIM322_05940 [BDR60333.1]
GH13 (1): KIM322_00420 (fragment) [BDR59781.1]
GH25 (1): KIM322_04480 [BDR60187.1]
GH31+CBM32 (2): KIM322_13880 [BDR61127.1]; KIM322_03140 [BDR60053.1]
GH32 (3): KIM322_01020 [BDR59841.1]; KIM322_12270 [BDR60966.1]; KIM322_01000 [BDR59839.1]
GH73 (2): KIM322_04270 (AcmA) [BDR60166.1]; KIM322_13590 [BDR61098.1]
GH78 (1): KIM322_05930 [BDR60332.1]
GH170 (1): KIM322_12610 [BDR61000.1]
GT2 (3): KIM322_02520 [BDR59991.1]; KIM322_01320 (EpsV) [BDR59871.1]; KIM322_01910 (YijG) [BDR59930.1]
GT4 (4): KIM322_05490 (Tage6) [BDR60288.1]; KIM322_03670 [BDR60106.1]; KIM322_03680 [BDR60107.1]; KIM322_03390 [BDR60078.1]
GT8 (3): KIM322_00790 [BDR59818.1]; KIM322_00800 (ArbX) [BDR59819.1]; KIM322_08490 [BDR60588.1]
GT26 (1): KIM322_03380 (TagA) [BDR60077.1]
GT28 (1): KIM322_06590 (MurG) [BDR60398.1]
GT32 (1): KIM322_04240 [BDR60163.1]
GT51 (2): KIM322_07660 [BDR60505.1]; KIM322_10240 (PbpF) [BDR60763.1]
GT119 (2): KIM322_06350 (RodA) [BDR60374.1]; KIM322_06860 (FtsW) [BDR60425.1]
CE9 (1): KIM322_13870 [BDR61126.1]
CBM50 (1): KIM322_07250 [BDR60464.1]